One subsystem of AGORA2 Microvirga massiliensis JC119, a genome-scale metabolic model of Microvirga massiliensis JC119, version 2.01: 29 reactions and 37 genes.
Reactions are grouped by the subsystem they have in other AGORA2 strains.

1. 5-dehydro-D-gluconate reductase, EC 1.1.1.69
   5-Dehydro-D-gluconate + H+ + NADPH <=> D-gluconate + NADP+  (cytoplasm)
   Genes: BN1233_RS12360
   MetaNetX MNXR7181

2. gluconate 2-dehydrogenase (acceptor), EC 1.1.99.3
   FAD + D-gluconate => 2-Dehydro-D-gluconate + FADH2  (cytoplasm)
   Genes: BN1233_RS46275
   MetaNetX MNXR82947

3. D-Glucono-1,5-lactone lactonohydrolase, EC 3.1.1.17
   Gluconolactone + H2O <=> D-gluconate + H+  (cytoplasm)
   Genes: BN1233_RS27865 or BN1233_RS31920 or BN1233_RS35385 or BN1233_RS22885 or BN1233_RS00285
   MetaNetX MNXR5689

4. Gluconate dehydratase, EC 4.2.1.39
   D-gluconate => 2-Dehydro-3-deoxy-D-gluconate + H2O  (cytoplasm)
   Genes: BN1233_RS17585
   MetaNetX MNXR7637

5. gluconokinase, EC 2.7.1.12
   ATP + D-gluconate => 6-Phospho-D-gluconate + ADP + H+  (cytoplasm)
   Genes: BN1233_RS00400
   Rhea 19436; KEGG R01737; MetaNetX MNXR100390

6. Phosphogluconate Dehydrogenase, EC 1.1.1.351, 1.1.1.44
   6-Phospho-D-gluconate + NADP+ => CO2 + NADPH + D-ribulose 5-phosphate(2-)  (cytoplasm)
   Genes: BN1233_RS00395
   Rhea 10119; KEGG R01528; MetaNetX MNXR100389

7. Ribulose 5-Phosphate 3-Epimerase, EC 5.1.3.1
   D-ribulose 5-phosphate(2-) <=> D-xylulose 5-phosphate(2-)  (cytoplasm)
   Genes: BN1233_RS35415 or BN1233_RS38155
   KEGG R01529; MetaNetX MNXR104083

8. Transketolase, EC 2.2.1.1
   alpha-D-Ribose 5-phosphate + D-xylulose 5-phosphate(2-) <=> Glyceraldehyde 3-phosphate + Sedoheptulose 7-phosphate  (cytoplasm)
   Genes: BN1233_RS06240 or BN1233_RS38175 or BN1233_RS22485 or BN1233_RS22510 or BN1233_RS22505
   MetaNetX MNXR104868

9. 2-Deoxy-D-ribose-5-phosphate acetaldehyde-lyase, EC 4.1.2.4
   2-deoxy-D-ribose 5-phosphate(2-) <=> Acetaldehyde + Glyceraldehyde 3-phosphate  (cytoplasm)
   Genes: BN1233_RS04860
   MetaNetX MNXR50871

10. 2-dehydro-3-deoxy-D-gluconate-6-phosphate, EC 4.1.2.14
   2-Dehydro-3-deoxy-D-gluconate 6-phosphate <=> Glyceraldehyde 3-phosphate + Pyruvate  (cytoplasm)
   Genes: BN1233_RS05225 and BN1233_RS05225
   MetaNetX MNXR55318

11. Transaldolase, EC 2.2.1.2
   Glyceraldehyde 3-phosphate + Sedoheptulose 7-phosphate <=> D-Erythrose 4-phosphate + D-Fructose 6-phosphate  (cytoplasm)
   Genes: BN1233_RS14170
   KEGG R01827; MetaNetX MNXR104715

12. Sedoheptulose 1,7-bisphosphate D-glyceraldehyde-3-phosphate-lyase, EC 4.1.2.13
   Sedoheptulose 1,7-bisphosphate <=> Dihydroxyacetone phosphate + D-Erythrose 4-phosphate  (cytoplasm)
   Genes: BN1233_RS06225 or BN1233_RS09960
   MetaNetX MNXR2186

13. Transketolase, EC 2.2.1.1
   D-Erythrose 4-phosphate + D-xylulose 5-phosphate(2-) <=> D-Fructose 6-phosphate + Glyceraldehyde 3-phosphate  (cytoplasm)
   Genes: BN1233_RS22485 or BN1233_RS38175 or BN1233_RS06240 or BN1233_RS22510 or BN1233_RS22505
   KEGG R01830; MetaNetX MNXR104869

14. D-Xylulose 5-phosphate D-glyceraldehyde-3-phosphate-lyase, EC 4.1.2.22
   phosphate + D-xylulose 5-phosphate(2-) => Acetyl phosphate + Glyceraldehyde 3-phosphate + H2O  (cytoplasm)
   Genes: BN1233_RS23135
   MetaNetX MNXR79509

15. Ribose-5-Phosphate Isomerase, EC 5.3.1.6
   alpha-D-Ribose 5-phosphate <=> D-ribulose 5-phosphate(2-)  (cytoplasm)
   Genes: BN1233_RS16585
   MetaNetX MNXR104084

16. phosphogluconate dehydrogenase, NAD-dependent
   6-Phospho-D-gluconate + NAD+ => CO2 + NADH + D-ribulose 5-phosphate(2-)  (cytoplasm)
   Genes: BN1233_RS00395
   MetaNetX MNXR22552

17. Deoxyribokinase, EC 2.7.1.15
   ATP + 2-deoxy-D-ribose => 2-deoxy-D-ribose 5-phosphate(2-) + ADP + H+  (cytoplasm)
   Genes: BN1233_RS07125 or BN1233_RS16490 or BN1233_RS33575 or BN1233_RS25990 or BN1233_RS23510
   Rhea 30874; KEGG R02750; MetaNetX MNXR97781

18. 2-Deoxy-D-Ribose 1-Phosphate 1, 5-Phosphomutase Ec:5.4.2.7
   2-Deoxy-D-ribose 1-phosphate <=> 2-deoxy-D-ribose 5-phosphate(2-)  (cytoplasm)
   Genes: BN1233_RS04980
   MetaNetX MNXR4396

19. Glucose dehydrogenase (ubiquinone-8 as acceptor), periplasmatic
   D-glucose [periplasm] + H2O [periplasm] + Ubiquinone-8 [cytoplasm] => D-gluconate [periplasm] + H+ [periplasm] + Ubiquinol-8 [cytoplasm]

20. beta-D-Glucose:NAD+ 1-oxoreductase, EC 1.1.1.47
   beta D-glucose + NAD+ <=> Gluconolactone + H+ + NADH  (cytoplasm)
   Genes: BN1233_RS14765
   MetaNetX MNXR14840

21. beta-D-Glucose:NADP+ 1-oxoreductase, EC 1.1.1.47
   beta D-glucose + NADP+ <=> Gluconolactone + H+ + NADPH  (cytoplasm)
   Genes: BN1233_RS14765
   MetaNetX MNXR6068

22. L-idonate 5-dehydrogenase, EC 1.1.1.264
   5-Dehydro-D-gluconate + H+ + NADH <=> L-Idonate + NAD+  (cytoplasm)
   Genes: BN1233_RS23400
   MetaNetX MNXR21918

23. L-indonate 5-dehydrogenase (NADP), EC 1.1.1.264
   5-Dehydro-D-gluconate + H+ + NADPH => L-Idonate + NADP+  (cytoplasm)
   Genes: BN1233_RS23400
   MetaNetX MNXR6719

24. Phosphopentomutase, EC 5.4.2.-, 5.4.2.2, 5.4.2.7
   alpha-D-Ribose 1-phosphate <=> alpha-D-Ribose 5-phosphate  (cytoplasm)
   Genes: BN1233_RS04980
   MetaNetX MNXR103115

25. Phosphoribosylpyrophosphate Synthetase, EC 2.7.6.1
   ATP + alpha-D-Ribose 5-phosphate <=> AMP + H+ + 5-Phospho-alpha-D-ribose 1-diphosphate  (cytoplasm)
   Genes: BN1233_RS25105
   MetaNetX MNXR103215

26. Ribokinase, EC 2.7.1.15
   ATP + D-ribose => ADP + H+ + alpha-D-Ribose 5-phosphate  (cytoplasm)
   Genes: BN1233_RS07125 or BN1233_RS16490 or BN1233_RS33575 or BN1233_RS25990 or BN1233_RS23510
   MetaNetX MNXR103431

27. D-Ribulokinase, EC 2.7.1.47
   ATP + D-ribulose => ADP + H+ + D-ribulose 5-phosphate(2-)  (cytoplasm)
   Genes: BN1233_RS41070

28. Xylitol Dehydrogenase (D-Xyulose-Forming), EC 1.1.1.9
   NAD+ + xylitol <=> H+ + NADH + D-xylulose  (cytoplasm)
   Genes: BN1233_RS06950
   MetaNetX MNXR84426

29. Xylulokinase, EC 2.7.1.17
   ATP + D-xylulose => ADP + H+ + D-xylulose 5-phosphate(2-)  (cytoplasm)
   Genes: BN1233_RS06955 or BN1233_RS14770
   KEGG R01639; MetaNetX MNXR105255

Genes: BN1233_RS12360, BN1233_RS46275, BN1233_RS07125, BN1233_RS16490, BN1233_RS33575, BN1233_RS25990, BN1233_RS23510, BN1233_RS04860, BN1233_RS05225, BN1233_RS06225, BN1233_RS09960, BN1233_RS27865, BN1233_RS31920, BN1233_RS35385, BN1233_RS22885, BN1233_RS00285, BN1233_RS17585, BN1233_RS00395, BN1233_RS00400, BN1233_RS14765, BN1233_RS23400, BN1233_RS04980, BN1233_RS25105, BN1233_RS41070, BN1233_RS35415, BN1233_RS38155, BN1233_RS16585, BN1233_RS14170, BN1233_RS06240, BN1233_RS38175, BN1233_RS22485, BN1233_RS22510, BN1233_RS22505, BN1233_RS23135, BN1233_RS06955, BN1233_RS14770, BN1233_RS06950

Subsystem: Pentose phosphate pathway